Pathway: Flagellar assembly - Halobacillus mangrovi
KEGG pathway hmn02040
Organism: Halobacillus mangrovi (Prokaryotes > Bacteria > Bacilli > Halobacillus)
Projected from a reference pathway through KEGG orthologs, so not all of it need apply to this organism.
Class: Cellular Processes > Cell motility

## Genes
HM131_11810: flagellar basal body rod protein FlgB [K02387]
HM131_04230: flagellar biosynthesis protein FlgC [K02391]
HM131_04235: flagellar hook-basal body protein [K02392]
HM131_06595: flagellar capping protein [K02407]
HM131_06600: flagellar export chaperone FliS [K02422]
HM131_06605: flagellar protein FliT [K02423]
HM131_07950: flagellar motor protein MotS [K02557]
HM131_06580: flagellar biosynthesis anti-sigma factor FlgM [K02398]
HM131_10780: amino acid ABC transporter substrate-binding protein [K02424]
HM131_16700: amino acid ABC transporter substrate-binding protein [K02424]
HM131_09360: RNA polymerase sigma factor RpoD [K03086]
HM131_02480: RNA polymerase sigma-54 factor [K03092]
HM131_11785: FliA/WhiG family RNA polymerase sigma factor [K02405]
